One subsystem of 767916.3 (emmamglass/ProbioticsAndWomensHealth), a genome-scale metabolic model of Mycobacterium paraense: 5 reactions and 21 genes.
The model file names no subsystems; reactions are grouped by the subsystem or pathway that their identifiers have in BiGG, VMH, KEGG or MetaCyc, so a group may be only a fragment of its pathway.
Identifiers like agv:OJF2_09850 are KEGG genes, often of other species, which seem to stand in for this genome's matching genes.

reaction | equation | compartment | EC | gene rule | PMID
Dienelactone Hydrolase | 2-Chloro-5-methyl-cis-dienelactone + H2O <-> 2-Chloro-5-methylmaleylacetate + H+ | cytosol | 3.1.1.45 | agv:OJF2_09850 or mdx:BTO20_37475 or rhb:NY08_3958 or msal:DSM43276_03058 or tpx:Turpa_0281 or mit:OCO_24360 or kal:KALB_5842 or mfa:Mfla_2602 or mfj:MFLOJ_05630 or mhad:B586_14845 or mchi:AN480_06515 | -
Dienelactone Hydrolase | 3-Chloro-2-methylmaleylacetate + H+ -> 3-Chloro-2-methyldienelactone + H2O | cytosol | 3.1.1.45 | agv:OJF2_09850 or mdx:BTO20_37475 or rhb:NY08_3958 or msal:DSM43276_03058 or tpx:Turpa_0281 or mit:OCO_24360 or kal:KALB_5842 or mfa:Mfla_2602 or mfj:MFLOJ_05630 or mhad:B586_14845 or mchi:AN480_06515 | -
rxn03867 | Benzoylsuccinyl-CoA + CoA <-> Succinyl-CoA + Benzoyl-CoA | cytosol | 2.3.1.-, 2.3.1.M17 | dov:DSCO28_65760 or azi:AzCIB_4526 or tcl:Tchl_1385 | -
rxn03868 | Benzylsuccinate + Succinyl-CoA <-> Benzylsuccinyl-CoA + Succinate | cytosol | 2.8.3.15 | rdi:CMV14_18955 or dgi:Desgi_0646 or vei:Veis_4269 or bue:BRPE67_CCDS05380 or hdh:G5B40_14185 or bbr:BB4334 | -
R05599 | E-Phenylitaconyl-CoA + H2O <-> (Hydroxymethylphenyl)succinyl-CoA | cytosol | 4.2.1.- | fal:FRAAL3397 | -

Genes: agv:OJF2_09850, mdx:BTO20_37475, rhb:NY08_3958, msal:DSM43276_03058, tpx:Turpa_0281, mit:OCO_24360, kal:KALB_5842, mfa:Mfla_2602, mfj:MFLOJ_05630, mhad:B586_14845, mchi:AN480_06515, dov:DSCO28_65760, azi:AzCIB_4526, tcl:Tchl_1385, rdi:CMV14_18955, dgi:Desgi_0646, vei:Veis_4269, bue:BRPE67_CCDS05380, hdh:G5B40_14185, bbr:BB4334, fal:FRAAL3397

Subsystem: Toluene degradation